Valine, leucine and isoleucine degradation in Candidatus Methylopumilus turicensis
Subsystem of KBase model GCF_000953015.1, a genome-scale metabolic model of Candidatus Methylopumilus turicensis. It holds 3 reactions and 1 gene.
The model file names no subsystems; reactions are grouped by the subsystem or pathway that their identifiers have in BiGG, VMH, KEGG or MetaCyc, so a group may be only a fragment of its pathway.

reaction | equation | compartment | EC | gene rule | PMID
rxn01575_c0: L-Isoleucine:2-oxoglutarate aminotransferase | 2-Oxoglutarate + L-Isoleucine ⇌ L-Glutamate + 3MOP | cytosol | 2.6.1.42 | BN1209_RS06790 | -
rxn00903_c0: L-Valine:2-oxoglutarate aminotransferase | 2-Oxoglutarate + L-Valine ⇌ L-Glutamate + 3-Methyl-2-oxobutanoate | cytosol | 2.6.1.42, 2.6.1.6 | BN1209_RS06790 | -
rxn00806_c0: L-Leucine:2-oxoglutarate aminotransferase | 2-Oxoglutarate + L-Leucine ⇌ L-Glutamate + 4MOP | cytosol | 2.6.1.42, 2.6.1.6, 2.6.1.67 | BN1209_RS06790 | -